A KEGG organism pathway
Organism: Chitinophaga caeni (Prokaryotes > Bacteria > Bacteroidota > Chitinophaga)
Derived from the reference map by orthology, which does not show that the pathway is active here.

## Genes
COR50_08180: RNA polymerase subunit sigma [K03086]
COR50_12245: RNA polymerase subunit sigma [K03086]
rpoN (COR50_05555): RNA polymerase sigma-54 factor [K03092]

This pathway is Flagellar assembly - Chitinophaga caeni.
KEGG pathway cbae02040
Class: Cellular Processes > Cell motility
